Peptidoglycan biosynthesis in Neoundibacterium parvum

Class: Cell wall biogenesis. Proteins placed by automatic annotation (unreviewed entries).

Member: D-alanine--D-alanine ligase (EC 6.3.2.4). Genes: ddl (EJN92_12785, A0A3S9HL27)
  2 D-alanine + ATP = D-alanyl-D-alanine + ADP + phosphate + H(+) [RHEA:11224]
Member: UDP-N-acetylmuramate dehydrogenase (EC 1.3.1.98). Genes: murB (EJN92_16645, A0A3S9HMX8)
  UDP-N-acetyl-alpha-D-muramate + NADP(+) = UDP-N-acetyl-3-O-(1-carboxyvinyl)-alpha-D-glucosamine + NADPH + H(+) [RHEA:12248]
Member: glutamate racemase (EC 5.1.1.3). Genes: murI (EJN92_01740, A0A3S9HQF4)
  L-glutamate = D-glutamate [RHEA:12813]
Member: UDP-N-acetylmuramoyl-L-alanine--D-glutamate ligase (EC 6.3.2.9). Genes: murD (EJN92_12765, A0A3S9HL25)
  UDP-N-acetyl-alpha-D-muramoyl-L-alanine + D-glutamate + ATP = UDP-N-acetyl-alpha-D-muramoyl-L-alanyl-D-glutamate + ADP + phosphate + H(+) [RHEA:16429]
Member: UDP-N-acetylglucosamine 1-carboxyvinyltransferase (EC 2.5.1.7). Genes: murA (EJN92_12155, A0A3Q9BRI7)
  phosphoenolpyruvate + UDP-N-acetyl-alpha-D-glucosamine = UDP-N-acetyl-3-O-(1-carboxyvinyl)-alpha-D-glucosamine + phosphate [RHEA:18681]
Member: UDP-N-acetylmuramate--L-alanine ligase (EC 6.3.2.8). Genes: murC (EJN92_12780, A0A3S9HL09)
  UDP-N-acetyl-alpha-D-muramate + L-alanine + ATP = UDP-N-acetyl-alpha-D-muramoyl-L-alanine + ADP + phosphate + H(+) [RHEA:23372]
Member: UDP-N-acetylmuramoyl-L-alanyl-D-glutamate--2,6-diaminopimelate ligase (EC 6.3.2.13). Genes: murE (EJN92_12750, A0A3Q9BS63)
  UDP-N-acetyl-alpha-D-muramoyl-L-alanyl-D-glutamate + meso-2,6-diaminopimelate + ATP = UDP-N-acetyl-alpha-D-muramoyl-L-alanyl-gamma-D-glutamyl-meso-2,6-diaminopimelate + ADP + phosphate + H(+) [RHEA:23676]
Member: peptidoglycan glycosyltransferase (EC 2.4.99.28). Genes: EJN92_05225 (A0A3Q9BPG6), rodA (EJN92_06645, A0A3Q9BPV1), EJN92_05200 (A0A3Q9BQ32), ftsW (EJN92_12770, A0A3Q9BRL6), mtgA (EJN92_14595, A0A3S9HLX9), pbpC (EJN92_00710, A0A3S9HQE2)
  [GlcNAc-(1->4)-Mur2Ac(oyl-L-Ala-gamma-D-Glu-L-Lys-D-Ala-D-Ala)](n)-di-trans,octa-cis-undecaprenyl diphosphate + beta-D-GlcNAc-(1->4)-Mur2Ac(oyl-L-Ala-gamma-D-Glu-L-Lys-D-Ala-D-Ala)-di-trans,octa-cis-undecaprenyl diphosphate = [GlcNAc-(1->4)-Mur2Ac(oyl-L-Ala-gamma-D-Glu-L-Lys-D-Ala-D-Ala)](n+1)-di-trans,octa-cis-undecaprenyl diphosphate + di-trans,octa-cis-undecaprenyl diphosphate + H(+) [RHEA:23708]
Member: UDP-N-acetylmuramoyl-tripeptide--D-alanyl-D-alanine ligase (EC 6.3.2.10). Genes: murF (EJN92_12755, A0A3S9HL08)
  D-alanyl-D-alanine + UDP-N-acetyl-alpha-D-muramoyl-L-alanyl-gamma-D-glutamyl-meso-2,6-diaminopimelate + ATP = UDP-N-acetyl-alpha-D-muramoyl-L-alanyl-gamma-D-glutamyl-meso-2,6-diaminopimeloyl-D-alanyl-D-alanine + ADP + phosphate + H(+) [RHEA:28374]
Member: phospho-N-acetylmuramoyl-pentapeptide-transferase (EC 2.7.8.13). Genes: mraY (EJN92_12760, A0A3S9HL24)
  UDP-N-acetyl-alpha-D-muramoyl-L-alanyl-gamma-D-glutamyl-meso-2,6-diaminopimeloyl-D-alanyl-D-alanine + di-trans,octa-cis-undecaprenyl phosphate = di-trans,octa-cis-undecaprenyl diphospho-N-acetyl-alpha-D-muramoyl-L-alanyl-D-glutamyl-meso-2,6-diaminopimeloyl-D-alanyl-D-alanine + UMP [RHEA:28386]
Member: undecaprenyldiphospho-muramoylpentapeptide beta-N-acetylglucosaminyltransferase (EC 2.4.1.227). Genes: murG (EJN92_12775, A0A3S9HL47)
  di-trans,octa-cis-undecaprenyl diphospho-N-acetyl-alpha-D-muramoyl-L-alanyl-D-glutamyl-meso-2,6-diaminopimeloyl-D-alanyl-D-alanine + UDP-N-acetyl-alpha-D-glucosamine = di-trans,octa-cis-undecaprenyl diphospho-[N-acetyl-alpha-D-glucosaminyl-(1->4)]-N-acetyl-alpha-D-muramoyl-L-alanyl-D-glutamyl-meso-2,6-diaminopimeloyl-D-alanyl-D-alanine + UDP + H(+) [RHEA:31227]
Other members. Genes: mrdA (EJN92_06650, A0A3Q9BPP5), EJN92_00475 (A0A3S9HEV1), EJN92_06035 (A0A3S9HHN8), ftsI (EJN92_12745, A0A3S9HL12), murJ (EJN92_17185, A0A3S9HNB4)
